A KEGG organism pathway
Organism: Veillonella rodentium (Prokaryotes > Bacteria > other Bacillota > Veillonella)
Derived from the reference map by orthology, which does not show that the pathway is active here.

[Reactions]
- L-Selenocysteine => L-Alanine + Hydrogen selenide. L-Selenocysteine + Reduced acceptor <=> Hydrogen selenide + L-Alanine + Acceptor (R03599, EC 4.4.1.16). Catalysed by cysteine desulfurase / selenocysteine lyase: csd_2 (44547418_01040).
- Hydrogen selenide => Selenophosphoric acid. ATP + Hydrogen selenide + H2O <=> AMP + Selenophosphoric acid + Orthophosphate (R03595, EC 2.7.9.3). Catalysed by selenide, water dikinase: selD (44547418_00341).
- Selenate => Adenylyl selenate. ATP + Selenate <=> Diphosphate + Adenylyl selenate (R04929, EC 2.7.7.4). Catalysed by sulfate adenylyltransferase subunit 1: cysN (44547418_00334); sulfate adenylyltransferase subunit 2: cysD (44547418_00333).
- L-Selenocysteine => L-Selenocystathionine. O-Phosphorylhomoserine + L-Selenocysteine <=> L-Selenocystathionine + Orthophosphate (R04944, EC 2.5.1.48). Catalysed by cystathionine gamma-synthase: metB (44547418_00280).
- L-Selenocystathionine => Selenohomocysteine. L-Selenocystathionine + H2O <=> Selenohomocysteine + Ammonia + Pyruvate (R04941, EC 4.4.1.13). Catalysed by cysteine-S-conjugate beta-lyase: patB (44547418_00281).
- Selenohomocysteine => L-Selenomethionine. Selenohomocysteine + 5-Methyltetrahydropteroyltri-L-glutamate <=> L-Selenomethionine + Tetrahydropteroyltri-L-glutamate (R09365, EC 2.1.1.13). Catalysed by 5-methyltetrahydrofolate--homocysteine methyltransferase: metH (44547418_01907).
- L-Selenomethionine => Selenomethionyl-tRNA(Met). ATP + L-Selenomethionine + tRNA(Met) <=> AMP + Diphosphate + Selenomethionyl-tRNA(Met) (R04773, EC 6.1.1.10). Catalysed by methionyl-tRNA synthetase: metG (44547418_00637).
- L-Selenocysteine => L-Selenocystathionine. O-Succinyl-L-homoserine + L-Selenocysteine <=> L-Selenocystathionine + Succinate (R04946, EC 2.5.1.48). Catalysed by cystathionine gamma-synthase: metB.
- Selenate => Selenite. Selenite + H2O + Ferricytochrome c <=> Selenate + Ferrocytochrome c (R07229, EC 1.97.1.9). Catalysed by putative selenate reductase: 44547418_01349.

[Compounds on the reference map, across all species]
Protein; L-Alanine; Hydrogen selenide; Dimethyl selenide; Selenophosphoric acid; L-Selenomethionine; Selenomethionyl-tRNA(Met); Selenite; Adenylyl selenate; L-Selenocysteine; Se-Methyl-L-selenocysteine; Se-Methylselenomethionine; gamma-Glutamyl-Se-methylselenocysteine; Selenate; Selenohomocysteine; L-Selenocystathionine; Methaneselenol; L-Seryl-tRNA(Sec); L-Selenocysteinyl-tRNA(Sec); O-Phosphoseryl-tRNA(Sec); Selenodiglutathione; Glutathioselenol; Trimethylselenonium; 1-Methylseleno-N-acetyl-D-galactosamine; Methylselenic acid; Methylselenopyruvate; Methylselenocysteine Se-oxide

The pathway described above: Selenocompound metabolism - Veillonella rodentium
KEGG pathway vrm00450
Class: Metabolism > Metabolism of other amino acids
